Nucleotide Metabolism in Chitinophaga pinensis DSM 2588
Subsystem of EMBL GEMs Chitinophaga pinensis DSM 2588, a genome-scale metabolic model of Chitinophaga pinensis DSM 2588. It holds 3 reactions and 3 genes.
The model file names no subsystems; reactions are grouped by the subsystem or pathway that their identifiers have in BiGG, VMH, KEGG or MetaCyc, so a group may be only a fragment of its pathway.

1. Adenylate kinase (Inorganic triphosphate), EC 2.7.4.3
   AMP + Inorganic triphosphate <-> ADP + Diphosphate  (cytosol)
   Genes: WP_012788512.1

2. CTP synthase  NH3, EC 6.3.4.2
   ATP + Ammonium + UTP -> ADP + CTP + 2 H+ + Phosphate  (cytosol)
   Genes: WP_012794179.1

3. 5-Methylcytosine aminohydrolase, EC 3.5.4.1
   H+ + H2O + 5-Methylcytosine <-> Ammonium + Thymine  (cytosol)
   Genes: WP_012788739.1